One subsystem of EMBL GEMs Nocardia miyunensis NBRC 108239, a genome-scale metabolic model of Nocardia miyunensis NBRC 108239: 3 reactions and 6 genes.
The model file names no subsystems; reactions are grouped by the subsystem or pathway that their identifiers have in BiGG, VMH, KEGG or MetaCyc, so a group may be only a fragment of its pathway.

1. Betaine-aldehyde dehydrogenase, EC 1.2.1.8
   Betaine aldehyde + H2O + NAD+ => Glycine betaine + 2 H+ + NADH  (cytosol)
   Genes: WP_067668479.1 or WP_067668510.1 or WP_067671146.1 or WP_067672405.1

2. L-cysteine, EC 4.2.1.22
   Hydrogen sulfide + L-Serine => L-Cysteine + H2O  (cytosol)
   Genes: WP_067672173.1

3. Glycine-cleavage complex, EC 1.4.4.2
   Glycine + H+ + Lipoylprotein => CO2 + S Aminomethyldihydrolipoylprotein  (cytosol)
   Genes: WP_067664608.1

Genes: WP_067668479.1, WP_067668510.1, WP_067671146.1, WP_067672405.1, WP_067672173.1, WP_067664608.1

Subsystem: Glycine, serine and threonine metabolism